AA56G00025 targets
Aethionema arabicum, PlantRegMap

Method: promoter scan with the factor's binding motif, no further support

Genes with the motif in their promoter (321):
AA9G00132, AA53G01302, AA91G00012, AA54G00266, AA43G00113, AA43G00037, AA44G00696, AA31G00418, AA3G00167, AA10G00087, AA27G00128, AA49G00015, AA7G00030, AA21G00254, AA61G00332, AA93G00256, AA48G00022, AA10G00299, AA55G00071, AA8G00006, AA27G00135, AA121G00007, AA3G00280, AA30G00305, AA4G00210,
AA44G00162, AA44G00441, AA2G00246, AA54G00337, AA102G00008, AA24G00037, AA2G00247, AA53G01197, AA26G00824, AA59G00015, AA40G00645, AA40G00071, AA94G00013, AA87G00189, AA40G00281, AA20G00001, AA93G00001, AA53G00459, AA53G00530, AA30G00380, AA32G00194, AA50G00005, AA10G00089, AA27G00130, AA2G00250,
AA28G00027, AA44G00197, AA1972G00002, AA44G00290, AA39G00816, AA15G00046, AA8G00322, AA10G00213, AA53G00503, AA53G01196, AA31G00279, AA87G00184, AA32G01068, AA60G00129, AA53G00869, AA5G00231, AA65G00139, AA46G00100, AA43G00112, AA53G01199, AA148G00004, AA39G00547, AA57G00154, AA93G00126, AA119G00017,
AA44G00207, AA33G00041, AA53G01385, AA439G00002, AA19G00364, AA11G00102, AA46G00079, AA554G00004, AA54G00133, AA30G00371, AA60G00288, AA123G00159, AA53G01195, AA44G00235, AA21G00490, AA29G00100, AA87G00280, AA25G00165, AA91G00001, AA30G00227, AA37G00136, AA49G00031, AA35G00021, AA14G00095, AA3G00200,
AA331G00004, AA25G00073, AA21G00270, AA25G00059, AA32G00792, AA39G00522, AA335G00005, AA25G00013, AA48G00023, AA29G00324, AA57G00378, AA1G00027, AA87G00046, AA649G00003, AA30G00357, AA39G00350, AA2G00248, AA27G00194, AA40G00333, AA6G00246, AA58G00009, AA491G00006, AA1G00033, AA19G00345, AA31G00875,
AA32G00877, AA77G00028, AA20G00067, AA41G00043, AA90G00019, AA25G00081, AA4G00068, AA53G01326, AA32G00455, AA118G00013, AA2G00249, AA27G00212, AA16G00137, AA106G00009, AA31G00506, AA32G01235, AA46G00080, AA4G00152, AA116G00009, AA394G00002, AA4G00125, AA46G00162, AA2073G00001, AA234G00002, AA37G00011,
AA26G00729, AA40G00314, AA83G00022, AA25G00078, AA9G00128, AA44G00064, AA40G00323, AA25G00079, AA39G00311, AA37G00034, AA25G00008, AA7G00143, AA99G00018, AA21G00548, AA17G00137, AA10G00197, AA62G00019, AA32G00316, AA26G00090, AA31G00208, AA19G00334, AA44G00193, AA17G00076, AA93G00002, AA65G00079,
AA33G00242, AA19G00421, AA57G00402, AA32G00193, AA54G00132, AA109G00008, AA30G00381, AA50G00060, AA753G00002, AA19G00170, AA40G00617, AA96G00042, AA31G00074, AA3G00086, AA87G00196, AA10G00474, AA90G00029, AA40G00122, AA102G00261, AA57G00229, AA44G00172, AA18G00239, AA3G00056, AA27G00134, AA102G00333,
AA9G00164, AA27G00131, AA44G00194, AA32G00454, AA31G00662, AA503G00005, AA49G00050, AA54G00093, AA26G00286, AA74G00033, AA1938G00001, AA13G00074, AA57G00016, AA65G00078, AA39G00599, AA93G00209, AA19G00109, AA32G00510, AA12G00116, AA102G00132, AA21G00413, AA30G00011, AA11G00014, AA90G00057, AA44G00660,
AA33G00180, AA26G00031, AA42G00040, AA8G00111, AA114G00023, AA39G00031, AA18G00060, AA31G00016, AA96G00008, AA61G00134, AA87G00220, AA32G01069, AA93G00125, AA42G00041, AA27G00129, AA123G00157, AA13G00007, AA15G00289, AA27G00132, AA93G00101, AA67G00023, AA57G00334, AA87G00405, AA15G00106, AA53G00504,
AA102G00331, AA32G00443, AA42G00024, AA53G01275, AA40G00624, AA44G00577, AA61G00026, AA33G00316, AA11G00068, AA25G00071, AA10G00023, AA29G00095, AA53G00867, AA62G00069, AA40G00490, AA12G00006, AA102G00178, AA9G00070, AA30G00236, AA1G00030, AA25G00077, AA31G00763, AA119G00010, AA53G01346, AA29G00323,
AA10G00468, AA80G00021, AA51G00018, AA32G00718, AA8G00097, AA44G00529, AA48G00021, AA53G01140, AA43G00114, AA35G00020, AA53G00529, AA40G00618, AA118G00038, AA1G00029, AA39G00539, AA58G00015, AA17G00089, AA30G00004, AA29G00187, AA237G00001, AA131G00003, AA31G00056, AA31G00801, AA51G00021, AA27G00133,
AA40G00652, AA46G00126, AA33G00333, AA29G00025, AA10G00416, AA40G00427, AA33G00334, AA26G00817, AA32G00643, AA54G00241, AA36G00050, AA208G00008, AA25G00074, AA97G00008, AA3G00009, AA65G00134, AA10G00222, AA60G00017, AA61G00197, AA53G01198, AA53G01049
